# Protein modification > phosphorylation > protein tyrosine phosphatase (PTP) superfamily

Organism: Zea mays
Source: MapMan bin assignment (PLAZA 5.0)

Protein modification > phosphorylation > protein tyrosine phosphatase (PTP) superfamily > classical PTP phosphatase (2):
- LOC100282709 (receptor-type tyrosine-protein phosphatase S)
- LOC100382937 (uncharacterized LOC100382937)

Protein modification > phosphorylation > protein tyrosine phosphatase (PTP) superfamily > PTP phosphatase (LMW) (3):
- LOC100283495 (low molecular weight protein-tyrosine-phosphatase slr0328)
- Zm00001eb339600
- Zm00001eb382760

Protein modification > phosphorylation > protein tyrosine phosphatase (PTP) superfamily > PTP phosphatase (SSU72) (1):
- LOC100273452 (uncharacterized LOC100273452)

Protein modification > phosphorylation > protein tyrosine phosphatase (PTP) superfamily > atypical PTP phosphatase (PFA-DSP) (5):
LOC100283963, LOC100285379, LOC541689, LOC100191574, LOC100283147

Identifier: 18.4.24
Parent bin: Protein modification > phosphorylation
Child terms with annotated genes: Protein modification > phosphorylation > protein tyrosine phosphatase (PTP) superfamily > classical PTP phosphatase (2); Protein modification > phosphorylation > protein tyrosine phosphatase (PTP) superfamily > PTP phosphatase (LMW) (3); Protein modification > phosphorylation > protein tyrosine phosphatase (PTP) superfamily > PTP phosphatase (SSU72) (1); Protein modification > phosphorylation > protein tyrosine phosphatase (PTP) superfamily > atypical PTP phosphatase (PFA-DSP) (5)
